Isopentenyl diphosphate biosynthesis via DXP pathway in Schaalia turicensis ACS-279-V-Col4

Class: Isoprenoid biosynthesis. Proteins placed by automatic annotation (unreviewed entries).

Sub-pathway: isopentenyl diphosphate from 1-deoxy-D-xylulose 5-phosphate
Step 1 of 6: 1-deoxy-D-xylulose-5-phosphate reductoisomerase (EC 1.1.1.267). Genes: dxr (HMPREF9241_00959, K0Z2H8)
  2-C-methyl-D-erythritol 4-phosphate + NADP(+) = 1-deoxy-D-xylulose 5-phosphate + NADPH + H(+) [RHEA:13717]
Step 3 of 6: 4-(cytidine 5'-diphospho)-2-C-methyl-D-erythritol kinase (EC 2.7.1.148). Genes: ispE (HMPREF9241_00688, K0Z4U8)
  4-CDP-2-C-methyl-D-erythritol + ATP = 4-CDP-2-C-methyl-D-erythritol 2-phosphate + ADP + H(+) [RHEA:18437]
Step 4 of 6: 2-C-methyl-D-erythritol 2,4-cyclodiphosphate synthase (EC 4.6.1.12). Genes: ispF (HMPREF9241_00531, K0YSS8)
  4-CDP-2-C-methyl-D-erythritol 2-phosphate = 2-C-methyl-D-erythritol 2,4-cyclic diphosphate + CMP [RHEA:23864]
Step 5 of 6: (E)-4-hydroxy-3-methylbut-2-enyl-diphosphate synthase (flavodoxin) (EC 1.17.7.3). Genes: ispG (HMPREF9241_00956, K0YRV2)
  (2E)-4-hydroxy-3-methylbut-2-enyl diphosphate + oxidized [flavodoxin] + H2O + 2 H(+) = 2-C-methyl-D-erythritol 2,4-cyclic diphosphate + reduced [flavodoxin] [RHEA:43604]
Step 6 of 6: 4-hydroxy-3-methylbut-2-enyl diphosphate reductase (EC 1.17.7.4). Genes: ispH (HMPREF9241_01186, K0YPH0)
  dimethylallyl diphosphate + 2 oxidized [2Fe-2S]-[ferredoxin] + H2O = (2E)-4-hydroxy-3-methylbut-2-enyl diphosphate + 2 reduced [2Fe-2S]-[ferredoxin] + 2 H(+) [RHEA:24825]
  isopentenyl diphosphate + 2 oxidized [2Fe-2S]-[ferredoxin] + H2O = (2E)-4-hydroxy-3-methylbut-2-enyl diphosphate + 2 reduced [2Fe-2S]-[ferredoxin] + 2 H(+) [RHEA:24488]
